Heme O biosynthesis in Kocuria tytonicola

Class: Porphyrin-containing compound metabolism. Proteins placed by automatic annotation (unreviewed entries).

Sub-pathway: heme O from protoheme
Step 1 of 1: heme o synthase (EC 2.5.1.141). Genes: ctaB (EAE32_07285, A0A3L9M2T1)
  heme b + (2E,6E)-farnesyl diphosphate + H2O = Fe(II)-heme o + diphosphate [RHEA:28070]
